EMBL GEMs Peptoanaerobacter stomatis CM2: Exchange and demand reactions
Organism: Peptoanaerobacter stomatis CM2
122 reactions.

Boundary reactions, extracellular space, both ways: (S)-Propane-1,2-diol; H2O; 1,4-alpha-D-glucan; H+; 2-Phosphoglycolate; L-Leucine; 3'-AMP; 3'-cmp; 3-Methylbutanoic acid; L-alanine-D-glutamate-meso-2,6-diaminoheptanedioate; 3'-UMP; L-Alanine; Chloride; L-alanine-D-glutamate-meso-2,6-diaminoheptanedioate-D-alanine; L Arabinitol; Acetaldehyde; Acetate; Choline; Phosphate; Riboflavin; Ammonium; Adenine; Agmatine; L-Malate; D-Alanyl-D-alanine; D-Alanine; Glycine; L-Serine; L-Threonine; L-Arginine; Cys-Gly; N-Acetyl-D-glucosamine(anhydrous)N-Acetylmuramic acid; Fe3+; L-Lysine; Ornithine; Potassium; L-Proline; Methanol; Butanol; Butyrate (n-C4:0); Benzoate; Calcium; 1,5-Diaminopentane; Choline sulfate; Magnesium; Mn2+; Co2+; Zinc; Succinate; Formate; Oxalate; CO2; Coenzyme A; Core oligosaccharide lipid A; Cytosine; Cu2+; O2; L-Glutamate; D-Lactate; D-Serine; Ethanol; H2; Fe2+; Folate; Glycerophosphoglycerol; D-Galactose; L-Galactonate; Galactitol; D-Glucosamine; Reduced glutathione; D-Glucuronate; Glycine betaine; Glycerol; Guanine; Hydrogen sulfide; Protoheme; L-Histidine; Hypoxanthine; Taurine; Isobutyrate; L-Isoleucine; L-Lactate; Two linked disacharide pentapeptide murein units (uncrosslinked, middle of chain); Two disacharide linked murein units, pentapeptide crosslinked tetrapeptide (A2pm->D-ala) (middle of chain); Two disacharide linked murein units, pentapeptide corsslinked tripeptide (A2pm->A2pm) (middle of chain); Three linked disacharide pentapeptide murein units (uncrosslinked, middle of chain); Three disacharide linked murein units (pentapeptide crosslinked tetrapeptide (A2pm->D-ala) tetrapeptide corsslinked tetrapeptide (A2pm->D-ala)) (middle of chain); Two disacharide linked murein units, tetrapeptide corsslinked tetrapeptide (A2pm->D-ala) (middle of chain); Three disacharide linked murein units (tetrapeptide crosslinked tetrapeptide (A2pm->D-ala) & tetrapeptide corsslinked tetrapeptide (A2pm->D-ala)) (middle of chain); Two linked disacharide pentapeptide and tetrapeptide murein units (uncrosslinked, middle of chain); Two linked disacharide tetrapeptide murein units (uncrosslinked, middle of chain); Two linked disacharide tetrapeptide and tripeptide murein units (uncrosslinked, middle of chain); Two linked disacharide pentapeptide and tripeptide murein units (uncrosslinked, middle of chain); L-Methionine; L methionine R oxide; Molybdate; Undecaprenyl-diphospho-N-acetylmuramoyl-(N-acetylglucosamine)-L-ala-D-glu-meso-2,6-diaminopimeloyl-D-ala-D-ala; Undecaprenyl diphosphate; Nitrite; Nitrate; (R)-Pantothenate; Propionate (n-C3:0); L-Prolinylglycine; Putrescine; Pyruvate; Sulfate; L-Tryptophan; L-Valine; Raffinose; Spermidine; D-Ribose; Sulfur; Sucrose; Toluene; Trehalose; Undecaprenyl phosphate; Uracil; Xanthine; Xanthosine.
Boundary reactions, cytosol, leaves the system: 4-Hydroxy-benzyl alcohol; 5'-deoxyribose; Molybdate.